L-serine biosynthesis in Deinococcus soli (ex Cha et al. 2016)

Class: Amino-acid biosynthesis. Proteins placed by automatic annotation (unreviewed entries).

Sub-pathway: L-serine from 3-phospho-D-glycerate
Step 1 of 3: phosphoglycerate dehydrogenase (EC 1.1.1.95); 2-oxoglutarate reductase (EC 1.1.1.399). Genes: SY84_03055 (A0A0F7JNM7)
  (2R)-3-phosphoglycerate + NAD(+) = 3-phosphooxypyruvate + NADH + H(+) [RHEA:12641]
  (R)-2-hydroxyglutarate + NAD(+) = 2-oxoglutarate + NADH + H(+) [RHEA:49612]
